Organism: Brassica oleracea
Source: MapMan bin assignment (PLAZA 5.0)

Subunit alpha (9):
BolC9t57988H BolC9t56476H BolC5t34210H BolC7t42795H BolC3t15815H BolC3t16837H BolC9t59160H BolC7t42800H BolC1t05225H

Subunit beta (4):
BolC5t30328H, BolC6t38527H, BolC6t39776H, BolC8t49459H

MapMan bin: Protein homeostasis > protein quality control > ribosome-associated chaperone activities > NAC chaperone heterodimer
Identifier: 19.1.2.1
Parent bin: Protein homeostasis > protein quality control > ribosome-associated chaperone activities
Child terms with annotated genes: Protein homeostasis > protein quality control > ribosome-associated chaperone activities > NAC chaperone heterodimer > subunit alpha (9); Protein homeostasis > protein quality control > ribosome-associated chaperone activities > NAC chaperone heterodimer > subunit beta (4)
